Organism: Mus musculus (translated from human by orthology)
Evidence: text mining, prediction, high-throughput screens or automatic expansion of pathway diagrams; not curated as such by hand

Text-mined or predicted regulation:
Transcription factors without a cited paper, each regulates transcription of [this gene product]: Atf1, Atf2, Atf7, Bcl6, Cebpb, Cebpd, Cebpg, Crem, E2f6, Eomes, Foxk2, Foxo1, Foxp1, Foxp2, Gata1, Gm28047, Hmbox1, Hoxb13, Klf9, Kmt2a, Mafg, Max, Mef2a, Meis2, Mynn, Myod1, Nanog, Neurod1, Nfe2, Nfkb1, Nfkb2, Nr4a1, Pbx2, Pknox1, Pou4f2, Rara, Rela, Relb, Runx2, Smad4, Smad5, Sox10, Stat5a, Stat5b, Tbp, Tbx21, Tcf12, Tcf7, Tead4, [this gene product], Znf318, Znf740 [ReMap, DoRothEA confidence D]; Cebpa, Ctcf, Egr1, Fos, Foxa1, Hnf4a, Prdm14, Tp53, Vdr [PAZAR, DoRothEA confidence D]; Fli1, Ikzf1, Sox6 [ARACNe-GTEx, ReMap, DoRothEA confidence C]; Gata2, Runx1, Sox2, Stat1, Tal1 [PAZAR, ReMap, DoRothEA confidence B]; Gata3, Smad3 [IntAct, DoRothEA confidence D]; Irf2 [HOCOMOCO, ReMap, DoRothEA confidence C]; Mitf [ARACNe-GTEx, PAZAR, ReMap, DoRothEA confidence B]; Nrf1, Zfp110, Zfp369 [ENCODE-proximal]; Pou5f1 [JASPAR, ReMap, DoRothEA confidence C]; Spi1 [ARACNe-GTEx, HOCOMOCO, ReMap, DoRothEA confidence B]

Target: Zeb2
Identifier: Q9R0G7
Protein name: Zinc finger E-box-binding homeobox 2